Organism: Mixta tenebrionis. Proteins placed by automatic annotation (unreviewed entries).

Sub-pathway: glutaryl-CoA from L-lysine
Step 6 of 6: dihydrolipoyllysine-residue succinyltransferase (EC 2.3.1.61). Genes: odhB (FKM52_14810, A0A506V5F7)
  N(6)-[(R)-dihydrolipoyl]-L-lysyl-[protein] + succinyl-CoA = N(6)-[(R)-S(8)-succinyldihydrolipoyl]-L-lysyl-[protein] + CoA [RHEA:15213]

Pathway: L-lysine degradation via saccharopine pathway (amino-acid degradation) in Mixta tenebrionis.
